A KEGG organism pathway
Organism: Ornithinimicrobium avium (Prokaryotes > Bacteria > Actinomycetota > Ornithinimicrobium)
Genes are placed on KEGG's reference pathway by orthology. The organism may not use every step.
Only part of this genome's gene assignments is listed here.

## Interactions and regulation (reference wiring, genes placed by orthology)
* Key: -> activation, -| inhibition, => induced expression, =| repressed expression, --- binding, -+- dissociation, ..> indirect effect, -/- lost interaction, ... state change.
* DV701_03490 [MMAB]/DV701_08240 [MMAB] -> Cob(II)alamin (binding/association)

## Genes
* DV701_08640: methionine synthase [K00548; EC 2.1.1.13]
* DV701_16270: methyltetrahydrofolate cobalamin methyltransferase [K00548; EC 2.1.1.13]
* DV701_03490: cob(I)yrinic acid a,c-diamide adenosyltransferase [K00798; EC 2.5.1.17]
* DV701_08240: cob(I)yrinic acid a,c-diamide adenosyltransferase [K00798; EC 2.5.1.17]

The pathway described above: Cobalamin transport and metabolism - Ornithinimicrobium avium
KEGG pathway orn04980
Class: Organismal Systems > Digestive system
